Pathway: Riboflavin metabolism - Jatrophihabitans sp. GAS493
KEGG pathway jat00740
Organism: Jatrophihabitans sp. GAS493 (Prokaryotes > Bacteria > Actinomycetota > Jatrophihabitans)
Derived from the reference map by orthology, which does not show that the pathway is active here.
Only part of this genome's gene assignments is listed here.
Class: Metabolism > Metabolism of cofactors and vitamins

[Reactions]
  GTP => 2,5-Diamino-6-(5-phospho-D-ribosylamino)pyrimidin-4(3H)-one. GTP + 4 H2O <=> Formate + 2,5-Diamino-6-(5-phospho-D-ribosylamino)pyrimidin-4(3H)-one + 2 Orthophosphate (R00425, EC 3.5.4.25). Catalysed by 3,4-dihydroxy 2-butanone 4-phosphate synthase / GTP cyclohydrolase II: SAMN05892883_2973.
  D-Ribulose 5-phosphate => L-3,4-Dihydroxybutan-2-one 4-phosphate. D-Ribulose 5-phosphate <=> L-3,4-Dihydroxybutan-2-one 4-phosphate + Formate (R07281, EC 4.1.99.12). Catalysed by 3,4-dihydroxy 2-butanone 4-phosphate synthase / GTP cyclohydrolase II: SAMN05892883_2973.
